# Nitrogen metabolism - Crateriforma conspicua
KEGG pathway ccop00910
Organism: Crateriforma conspicua (Prokaryotes > Bacteria > Planctomycetota > Crateriforma)
Projected from a reference pathway through KEGG orthologs, so not all of it need apply to this organism.
Class: Metabolism > Energy metabolism

## Dissimilatory nitrate reduction, nitrate => ammonia (module M00530, partly present)
1. Nitrate => Nitrite. Nitrite + Acceptor + H2O <=> Nitrate + Reduced acceptor (R00798, EC 1.7.99.-). Catalysed by nitrate reductase (cytochrome): napA (Mal65_16710). Alternatively: 2 Ferrocytochrome + Nitrate <=> 2 Ferricytochrome + Nitrite + H2O (R03071, EC 1.9.6.1). Catalysed by nitrate reductase (cytochrome): napA.
2. Nitrite => Ammonia. Ammonia + 2 H2O + 6 Ferricytochrome c <=> Nitrite + 6 Ferrocytochrome c + 6 H+ (R05712, EC 1.7.2.2). Catalysed by nitrite reductase (cytochrome c-552): nrfA_1 (Mal65_16640), nrfA_2 (Mal65_43700); cytochrome c nitrite reductase small subunit: nrfH_1 (Mal65_16630), nrfH_2 (Mal65_43690).

## Further reactions
  Nitrogen => Ammonia. 16 ATP + Nitrogen + 8 Reduced ferredoxin + 8 H+ + 16 H2O <=> 16 Orthophosphate + 16 ADP + 8 Oxidized ferredoxin + 2 Ammonia + Hydrogen (R05185, EC 1.18.6.1). Catalysed by nitrogenase molybdenum-iron protein alpha chain: nifD_2 (Mal65_24330); nitrogenase iron protein NifH: nifH1 (Mal65_24340); nitrogenase molybdenum-iron protein beta chain: nifK_2 (Mal65_24320).
  Nitric oxide => Nitrous oxide. 2 Nitric oxide + 2 Ferrocytochrome c + 2 H+ <=> Nitrous oxide + 2 Ferricytochrome c + H2O (R00294, EC 1.7.2.5). Catalysed by nitric oxide reductase subunit B: norB (Mal65_16760).
  Nitrite => Ammonia. Ammonia + 2 H2O + 6 Oxidized ferredoxin <=> Nitrite + 6 Reduced ferredoxin + 6 H+ (R00790, EC 1.7.7.1). Catalysed by ferredoxin-nitrite reductase: sir_1 (Mal65_43600).
  Ammonia => L-Glutamine. ATP + L-Glutamate + Ammonia <=> ADP + Orthophosphate + L-Glutamine (R00253, EC 6.3.1.2). Catalysed by glutamine synthetase: glnII (Mal65_00840).
  L-Glutamate <=> Ammonia. L-Glutamate + NAD+ + H2O <=> 2-Oxoglutarate + Ammonia + NADH + H+ (R00243, EC 1.4.1.3). Catalysed by glutamate dehydrogenase (NAD(P)+): gdhA (Mal65_52940).
  L-Glutamate <=> Ammonia. L-Glutamate + NADP+ + H2O <=> 2-Oxoglutarate + Ammonia + NADPH + H+ (R00248, EC 1.4.1.13, 1.4.1.3). Catalysed by glutamate dehydrogenase (NAD(P)+): gdhA; glutamate synthase (NADPH) large chain: gltB_1 (Mal65_42130); glutamate synthase (NADPH) small chain: gltB_2 (Mal65_42140), preT (Mal65_43940), gltD (Mal65_47700).
  L-Glutamine => L-Glutamate. 2 L-Glutamate + NADP+ <=> L-Glutamine + 2-Oxoglutarate + NADPH + H+ (R00114, EC 1.4.1.13). Catalysed by glutamate synthase (NADPH) large chain: gltB_1; glutamate synthase (NADPH) small chain: gltB_2, preT, gltD.
  CO2 => HCO3-. HCO3- + H+ <=> CO2 + H2O (R10092, EC 4.2.1.1). Catalysed by carbonic anhydrase: cynT_1 (Mal65_48350), cynT_2 (Mal65_49700); carbonic anhydrase: dapH_1 (Mal65_25560).
  Hydroxylamine => Ammonia. Ammonia + NAD+ + H2O <=> Hydroxylamine + NADH + H+ (R00143, EC 1.7.99.1). Catalysed by hydroxylamine reductase: hcp (Mal65_43720).

## Other genes on the map
  cmpC_2 (Mal65_43670): Bicarbonate transport ATP-binding protein CmpC [K15576]
  cmpB (Mal65_43660): Bicarbonate transport system permease protein CmpB [K15577]
  cmpD_1 (Mal65_43640): Bicarbonate transport ATP-binding protein CmpD [K15579]
  cmpD_2 (Mal65_43650): Bicarbonate transport ATP-binding protein CmpD [K15579]

## Modules complete in this genome
  Nitrogen fixation, nitrogen => ammonia (M00175)
